# Exopolysaccharide biosynthesis - Pseudomonas qingdaonensis
KEGG pathway pqi00543
Organism: Pseudomonas qingdaonensis (Prokaryotes > Bacteria > other Gammaproteobacteria > Pseudomonas)
Derived from the reference map by orthology, which does not show that the pathway is active here.
Only part of this genome's gene assignments is listed here.
Class: Metabolism > Glycan biosynthesis and metabolism

Genes
KH389_00980: serine acetyltransferase [K00640; EC 2.3.1.30]
cysE (KH389_04645): serine O-acetyltransferase [K00640; EC 2.3.1.30]
KH389_10475: glycosyltransferase [K19290; EC 2.4.1.33]
alg8 (KH389_22250): mannuronan synthase [K19290; EC 2.4.1.33]
KH389_10470: PilZ domain-containing protein [K19291; EC 2.4.1.33]
KH389_22255: alginate biosynthesis protein Alg44 [K19291; EC 2.4.1.33]
KH389_18625: glycosyltransferase family 4 protein [K21001]
